# ABC transporters - Arachnia rubra
KEGG pathway arub02010
Organism: Arachnia rubra (Prokaryotes > Bacteria > Actinomycetota > Arachnia)
The steps and any description are KEGG's general ones. This genome's genes are matched to them by orthology.
Class: Environmental Information Processing > Membrane transport

The ATP-binding cassette (ABC) transporters form one of the largest known protein families, and are widespread in bacteria, archaea, and eukaryotes. They couple ATP hydrolysis to active transport of a wide variety of substrates such as ions, sugars, lipids, sterols, peptides, proteins, and drugs. The structure of a prokaryotic ABC transporter usually consists of three components; typically two integral membrane proteins each having six transmembrane segments, two peripheral proteins that bind and hydrolyze ATP, and a periplasmic (or lipoprotein) substrate-binding protein. Many of the genes for the three components form operons as in fact observed in many bacterial and archaeal genomes. On the other hand, in a typical eukaryotic ABC transporter, the membrane spanning protein and the ATP-binding protein are fused, forming a multi-domain protein with the membrane-spanning domain (MSD) and the nucleotide-binding domain (NBD).

Interactions and regulation (reference wiring, genes placed by orthology)
- Orthophosphate is linked to the complex of J5A65_02625 [pstB] + pstA + pstC + pstS (relation type not given).
- Lipo-oligosaccharide is linked to the complex of J5A65_13080 [nodI] + J5A65_13085 [nodJ] (relation type not given).
- Molybdate is linked to the complex of J5A65_10940 [modC] + modB + modA (relation type not given).
- L-Arginine/L-Lysine/L-Histidine is linked to J5A65_13590 [artR] (relation type not given).
- Maltose/Maltodextrin is linked to ugpC (relation type not given).
- Betaine/Choline/L-Proline is linked to the complex of J5A65_11115 [opuA] + J5A65_11105 [opuBD]/J5A65_11110 [opuBD] + J5A65_11100 [opuC] (relation type not given).
- Galactose oligosaccharide/Cyclomaltodextrin/Maltodextrin is linked to the complex of ugpC + J5A65_03250 [ganQ] + J5A65_03245 [ganP] + J5A65_03240 [cycB] (relation type not given).
- L-Valine/L-Leucine/L-Isoleucine is linked to the complex of J5A65_10865 [livF] + J5A65_10870 [livG] + J5A65_10875 [livH] + J5A65_10880 [livK] (relation type not given).
- Melibiose/Raffinose/Isomaltotriose is linked to ugpC (relation type not given).
- Mannitol/D-Sorbitol is linked to ugpC (relation type not given).
- D-Methionine is linked to the complex of J5A65_03385 [metN] + J5A65_03390 [metI] + J5A65_03395 [metQ] (relation type not given).
- Sucrose/Maltose/alpha,alpha-Trehalose is linked to the complex of J5A65_08015 [aglE] + ugpC (relation type not given).
- Oligopeptide is linked to J5A65_11370 [oppD] (relation type not given).
- Dipeptide/Heme/5-Aminolevulinate is linked to J5A65_00055 [dppF] (relation type not given).
- alpha,alpha-Trehalose/Maltose is linked to the complex of J5A65_12800 [thuG] + J5A65_12795 [thuF] + J5A65_12790 [thuE] (relation type not given).
- Glutathione is linked to J5A65_05120 [gsiC] (relation type not given).
- Nickel(2+) is linked to J5A65_00045 [nikC] (relation type not given).
- Cellobiose is linked to the complex of ugpC + J5A65_05200 [cebG]/J5A65_08850 [cebG] + J5A65_05195 [cebF]/J5A65_08855 [cebF] + J5A65_05190 [cebE]/J5A65_08860 [cebE] (relation type not given).
- alpha-1,5-L-Arabinobiose/alpha-1,5-L-Arabinotriose/alpha-1,5-L-Arabinotetraose is linked to ugpC (relation type not given).
- Chitobiose is linked to ugpC (relation type not given).
- Manganese is linked to J5A65_03745 [mntA] (relation type not given).
- Coelichelin/Fe-enterobactin is linked to the complex of fepB/J5A65_11065 [fagD]/J5A65_14795 [fagD] + J5A65_05520 [fepD] group (J5A65_05520 [fepD], J5A65_05255 [fepD], J5A65_11070 [fepD], J5A65_14790 [fepD]) + J5A65_05265 [fepC] group (J5A65_05265 [fepC], J5A65_05530 [fepC], J5A65_11060 [fepC], J5A65_14780 [fepC]) + J5A65_05260 [fepG]/J5A65_11075 [fepG]/J5A65_14785 [fepG] (relation type not given).
- D-Glucose/D-Mannose is linked to ugpC (relation type not given).
- Adenosine/Inosine/Uridine is linked to the complex of J5A65_09645 [bmpA] + J5A65_09630 [nupC] + J5A65_09640 [nupA] + J5A65_09635 [nupB] (relation type not given).
- Zinc cation/Manganese/Fe2+ is linked to the complex of J5A65_00070 [troB] + J5A65_00060 [troD] + J5A65_00065 [troC] + J5A65_00075 [troA] (relation type not given).
- AI-2/D-Ribose/D-Xylose is linked to the complex of J5A65_10385 [rbsA]/J5A65_14145 [rbsA] + J5A65_10380 [rbsC] + J5A65_10375 [rbsB] (relation type not given).
- Cobalt ion is linked to the complex of cbiQ + J5A65_09155 [cbiM] + J5A65_09140 [cbiO] + J5A65_09150 [cbiN] (relation type not given).
- Nickel is linked to the complex of cbiQ + J5A65_09155 [cbiM] + J5A65_09140 [cbiO] (relation type not given).
- Biotin is linked to the complex of J5A65_09950 [bioN] + J5A65_09955 [bioM] + J5A65_09960 [bioY] (relation type not given).
- D-Fructose is linked to J5A65_02800 [frcB] (relation type not given).
- Biotin is linked to the complex of J5A65_13995 [ecfT] + J5A65_09960 [bioY] (relation type not given).
- myo-Inositol is linked to the complex of J5A65_01885 [inositol transport system ATP-binding protein] + J5A65_01880 [inositol transport system permease protein] + J5A65_01890 [inositol transport system substrate-binding protein] (relation type not given).

Genes
- modA (J5A65_10930): molybdate ABC transporter substrate-binding protein [K02020]
- modB (J5A65_10935): molybdate ABC transporter permease subunit [K02018]
- J5A65_10940: ATP-binding cassette domain-containing protein [K02017; EC 7.3.2.5]
- J5A65_11100: ABC transporter substrate-binding protein [K05845]
- J5A65_11105: ABC transporter permease subunit [K05846]
- J5A65_11110: ABC transporter permease subunit [K05846]
- J5A65_11115: ATP-binding cassette domain-containing protein [K05847; EC 7.6.2.9]
- ugpC (J5A65_11260): sn-glycerol-3-phosphate ABC transporter ATP-binding protein UgpC [K10112; EC 7.5.2.-]
- ugpC (J5A65_12805): sn-glycerol-3-phosphate ABC transporter ATP-binding protein UgpC [K10112; EC 7.5.2.-]
- J5A65_03240: maltose ABC transporter substrate-binding protein [K15770]
- J5A65_03245: ABC transporter permease subunit [K15771]
- J5A65_03250: sugar ABC transporter permease [K15772]
- J5A65_08015: carbohydrate ABC transporter substrate-binding protein [K10232]
- J5A65_12790: extracellular solute-binding protein [K10236]
- J5A65_12795: sugar ABC transporter permease [K10237]
- J5A65_12800: carbohydrate ABC transporter permease [K10238]
- J5A65_05190: extracellular solute-binding protein [K10240]
- J5A65_08860: carbohydrate ABC transporter substrate-binding protein [K10240]
- J5A65_05195: sugar ABC transporter permease [K10241]
- J5A65_08855: sugar ABC transporter permease [K10241]
- J5A65_05200: carbohydrate ABC transporter permease [K10242]
- J5A65_08850: carbohydrate ABC transporter permease [K10242]
- J5A65_09645: BMP family ABC transporter substrate-binding protein [K07335]
- J5A65_09635: ABC transporter permease [K23535]
- J5A65_09630: ABC transporter permease [K23536]
- J5A65_09640: ABC transporter ATP-binding protein [K23537]
- J5A65_10375: ABC transporter substrate-binding protein [K10439]
- J5A65_10380: ABC transporter permease [K10440]
- J5A65_10385: sugar ABC transporter ATP-binding protein [K10441; EC 7.5.2.7]
- J5A65_14145: sugar ABC transporter ATP-binding protein [K10441; EC 7.5.2.7]
- J5A65_02800: substrate-binding domain-containing protein [K10552]
- J5A65_01890: sugar ABC transporter substrate-binding protein [K17213]
- J5A65_01880: ABC transporter permease [K17214]
- J5A65_01885: sugar ABC transporter ATP-binding protein [K17215]
- pstS (J5A65_02640): phosphate ABC transporter substrate-binding protein PstS [K02040]
- pstC (J5A65_02635): phosphate ABC transporter permease subunit PstC [K02037]
- pstA (J5A65_02630): phosphate ABC transporter permease PstA [K02038]
- J5A65_02625: phosphate ABC transporter ATP-binding protein [K02036; EC 7.3.2.1]
- J5A65_13590: ATP-binding cassette domain-containing protein [K23060; EC 7.4.2.1]
- J5A65_10880: ABC transporter substrate-binding protein [K01999]
- J5A65_10875: ABC transporter permease [K01997]
- J5A65_10870: ABC transporter ATP-binding protein [K01995]
- J5A65_10865: ABC transporter ATP-binding protein [K01996]
- J5A65_03395: ABC transporter [K02073]
- J5A65_03390: ABC transporter permease [K02072]
- J5A65_03385: ATP-binding cassette domain-containing protein [K02071]
- J5A65_11370: ABC transporter ATP-binding protein [K15583]
- J5A65_00055: ABC transporter ATP-binding protein [K12372]
- J5A65_00045: ABC transporter permease subunit [K15586]
- J5A65_05120: ABC transporter permease subunit [K13890]
- fepB (J5A65_05515): Fe2+-enterobactin ABC transporter substrate-binding protein [K23185]
- J5A65_11065: iron-siderophore ABC transporter substrate-binding protein [K25286]
- J5A65_14795: iron-siderophore ABC transporter substrate-binding protein [K25286]
- J5A65_05520: iron ABC transporter permease [K23186]
- J5A65_05255: iron chelate uptake ABC transporter family permease subunit [K23186]
- J5A65_11070: iron ABC transporter permease [K23186]
- J5A65_14790: iron ABC transporter permease [K23186]
- J5A65_05260: iron chelate uptake ABC transporter family permease subunit [K23187]
- J5A65_11075: iron chelate uptake ABC transporter family permease subunit [K23187]
- J5A65_14785: iron ABC transporter permease [K23187]
- J5A65_05265: ABC transporter ATP-binding protein [K23188; EC 7.2.2.17, 7.2.2.-]
- J5A65_05530: ABC transporter ATP-binding protein [K23188; EC 7.2.2.17, 7.2.2.-]
- J5A65_11060: ABC transporter ATP-binding protein [K23188; EC 7.2.2.17, 7.2.2.-]
- J5A65_14780: ABC transporter ATP-binding protein [K23188; EC 7.2.2.17, 7.2.2.-]
- J5A65_03745: ATP-binding cassette domain-containing protein [K19973; EC 7.2.2.5]
- J5A65_00075: zinc ABC transporter substrate-binding protein [K11707]
- J5A65_00065: metal ABC transporter permease [K11708]
- J5A65_00060: metal ABC transporter permease [K11709]
- J5A65_00070: metal ABC transporter ATP-binding protein [K11710; EC 7.2.2.5]
- J5A65_09150: energy-coupling factor ABC transporter substrate-binding protein [K02009]
- J5A65_09155: energy-coupling factor ABC transporter permease [K02007]
- cbiQ (J5A65_09145): cobalt ECF transporter T component CbiQ [K02008]
- J5A65_09140: ATP-binding cassette domain-containing protein [K02006]
- J5A65_09960: biotin transporter BioY [K03523]
- J5A65_09950: energy-coupling factor transporter transmembrane protein EcfT [K16783]
- J5A65_09955: ABC transporter ATP-binding protein [K16784; EC 7.6.2.-]
- J5A65_13995: energy-coupling factor transporter transmembrane protein EcfT [K16785]
- J5A65_13085: ABC transporter permease [K09694]
- J5A65_13080: ABC transporter ATP-binding protein [K09695]
- J5A65_01365: ABC transporter permease [K20460]
- J5A65_13785: ABC transporter permease [K20460]
- J5A65_01360: ABC transporter permease [K20461]
- J5A65_01370: ABC transporter ATP-binding protein [K20459]
- J5A65_13790: ABC transporter ATP-binding protein [K20459]
- ftsX (J5A65_07970): permease-like cell division protein FtsX [K09811]
- ftsE (J5A65_07975): cell division ATP-binding protein FtsE [K09812]
- J5A65_00640: ABC transporter ATP-binding protein [K14698; EC 7.-.-.-]
- J5A65_11220: ATP-binding cassette domain-containing protein [K14698; EC 7.-.-.-]
- J5A65_13215: ABC transporter ATP-binding protein [K14698; EC 7.-.-.-]
- J5A65_00645: ABC transporter ATP-binding protein [K14699; EC 7.-.-.-]
- J5A65_11215: ABC transporter ATP-binding protein [K14699; EC 7.-.-.-]
- J5A65_13220: ABC transporter ATP-binding protein [K14699; EC 7.-.-.-]
- J5A65_13005: ABC transporter ATP-binding protein [K18887]
- J5A65_13010: ABC transporter ATP-binding protein [K18888]
